Organism: Cucumis sativus
Source: MapMan bin assignment (MapMan store resource 536)

Ubiquitin adaptor protein (7):
csav3_2g007540, csav3_2g031010, csav3_3g033250, csav3_3g048660, csav3_4g027580, csav3_6g031210, csav3_7g022130

Deubiquitination (3):
csav3_1g006690 csav3_5g028640 csav3_6g022530

MapMan bin: Vesicle trafficking > endocytic trafficking > ubiquitylated cargo adaptation
Identifier: 22.3.2
Parent bin: Vesicle trafficking > endocytic trafficking
Child terms with annotated genes: Vesicle trafficking > endocytic trafficking > ubiquitylated cargo adaptation > ubiquitin adaptor protein (TOL) (7); Vesicle trafficking > endocytic trafficking > ubiquitylated cargo adaptation > cargo deubiquitination (3)
